L-cysteine biosynthesis in Aneurinibacillus soli

Class: Amino-acid biosynthesis. Proteins placed by automatic annotation (unreviewed entries).

Sub-pathway: L-cysteine from L-serine
Step 1 of 2: serine O-acetyltransferase (EC 2.3.1.30). Genes: cysE (CB4_00245, A0A0U5AYX3)
  L-serine + acetyl-CoA = O-acetyl-L-serine + CoA [RHEA:24560]
Step 2 of 2: cysteine synthase (EC 2.5.1.47). Genes: cysK (CB4_00277, A0A0U5B5A5), mccA (CB4_01040, A0A0U5B9H3)
  O-acetyl-L-serine + hydrogen sulfide = L-cysteine + acetate [RHEA:14829]
